A KEGG organism pathway
Organism: Plasmodium malariae (Eukaryotes > Protists > Alveolates > Apicomplexans)
Projected from a reference pathway through KEGG orthologs, so not all of it need apply to this organism.

Reaction sequence 1:
1) GDP-mannose => GDP-4-dehydro-6-deoxy-D-mannose. GDP-mannose <=> GDP-4-dehydro-6-deoxy-D-mannose + H2O (R00888, EC 4.2.1.47). Catalysed by GDPmannose 4,6-dehydratase: PMUG01_14042400.
2) GDP-4-dehydro-6-deoxy-D-mannose => GDP-L-fucose. GDP-L-fucose + NADP+ <=> GDP-4-dehydro-6-deoxy-D-mannose + NADPH + H+ (R05692, EC 1.1.1.271). Catalysed by GDP-L-fucose synthase: FS (PMUG01_08030000).

Further reactions:
* D-Mannose 1-phosphate <=> GDP-mannose. GTP + D-Mannose 1-phosphate <=> Diphosphate + GDP-mannose (R00885, EC 2.7.7.13). Catalysed by mannose-1-phosphate guanylyltransferase: PMUG01_13038000.
* Ferricytochrome b5 => Ferrocytochrome b5. NADH + 2 Ferricytochrome b5 <=> NAD+ + 2 Ferrocytochrome b5 + H+ (R00100, EC 1.6.2.2). Catalysed by cytochrome-b5 reductase: PMUG01_11018700.
* D-Glucose 1-phosphate <=> UDP-glucose. UTP + D-Glucose 1-phosphate <=> Diphosphate + UDP-glucose (R00289, EC 2.7.7.64). Catalysed by UDP-sugar pyrophosphorylase: PMUG01_10027200.
* N-Acetyl-alpha-D-glucosamine 1-phosphate => UDP-N-acetyl-alpha-D-glucosamine. UTP + N-Acetyl-alpha-D-glucosamine 1-phosphate <=> Diphosphate + UDP-N-acetyl-alpha-D-glucosamine (R00416, EC 2.7.7.23). Catalysed by UDP-N-acetylglucosamine/UDP-N-acetylgalactosamine diphosphorylase: PMUG01_12021300.

Name of this pathway: O-Antigen nucleotide sugar biosynthesis - Plasmodium malariae
KEGG pathway pmal00541
Class: Metabolism > Glycan biosynthesis and metabolism

Modules complete in this genome:
* GDP-L-Fuc biosynthesis, GDP-Man => GDP-L-Fuc (M01016)
